# External stimuli response > virus > virus infection > resistance factor (BTR1)

Organism: Glycine max
Source: MapMan bin assignment (MapMan store resource 533)

Genes assigned to this bin (2):
- LOC100783639 (protein BTR1)
- LOC100806669 (protein BTR1)

Identifier: 26.11.3.2
Parent bin: External stimuli response > virus > virus infection
